Organism: Bailinhaonella thermotolerans. Proteins placed by automatic annotation (unreviewed entries).

Member: aldose 1-epimerase (EC 5.1.3.3). Genes: D5H75_28270 (A0A3A4AD64)
  alpha-D-glucose = beta-D-glucose [RHEA:10264]

Pathway: hexose metabolism (carbohydrate metabolism) in Bailinhaonella thermotolerans.
